One subsystem of Path2Models BMID000000142467, a genome-scale metabolic model of Oryza sativa subsp. japonica: 3 reactions and 6 genes.
The model assigns no subsystems; reactions are grouped by the KEGG pathway of their KEGG reaction, so a group may be only a fragment of its pathway. Arrows are two-way because the pipeline did not curate directions.

1. L-Valine:2-oxoglutarate aminotransferase, EC 2.6.1.42, 2.6.1.6
   3-methyl-2-oxobutanoate + L-glutamate <=> L-valine zwitterion + 2-oxoglutarate  (intracellular)
   Genes: Os02t0273100_01 or Os03t0106400_01 or Os03t0231600_01 or Os04t0559400_01 or Os05t0244700_01 or Os05t0558400_01

2. L-Isoleucine:2-oxoglutarate aminotransferase, EC 2.6.1.42, 2.6.1.67
   2-oxoglutarate + L-isoleucine zwitterion <=> (S)-3-methyl-2-oxovalerate + L-glutamate  (intracellular)
   Genes: Os02t0273100_01 or Os03t0106400_01 or Os03t0231600_01 or Os04t0559400_01 or Os05t0244700_01 or Os05t0558400_01

3. L-Leucine:2-oxoglutarate aminotransferase, EC 2.6.1.42, 2.6.1.6, 2.6.1.67
   4-methyl-2-oxopentanoate + L-glutamate <=> L-leucine zwitterion + 2-oxoglutarate  (intracellular)
   Genes: Os02t0273100_01 or Os03t0106400_01 or Os03t0231600_01 or Os04t0559400_01 or Os05t0244700_01 or Os05t0558400_01

Genes: Os02t0273100_01, Os03t0106400_01, Os03t0231600_01, Os04t0559400_01, Os05t0244700_01, Os05t0558400_01

Subsystem: Glucosinolate biosynthesis